# Cell cycle organisation > cytokinesis > preprophase microtubule organization > TON1-TRM-PP2A (TTP) preprophase band formation complex

Organism: Setaria italica
Source: MapMan bin assignment (PLAZA 5.0)

Cell cycle organisation > cytokinesis > preprophase microtubule organization > TON1-TRM-PP2A (TTP) preprophase band formation complex > component TON1 (2):
Seita.7G334100, Seita.8G001600

Cell cycle organisation > cytokinesis > preprophase microtubule organization > TON1-TRM-PP2A (TTP) preprophase band formation complex > component TRM (3):
Seita.2G381800, Seita.9G362500, Seita.2G142200

Cell cycle organisation > cytokinesis > preprophase microtubule organization > TON1-TRM-PP2A (TTP) preprophase band formation complex > catalytic component PP2A-phosphatase (5):
- Seita.1G032500
- Seita.4G233200
- Seita.9G047400
- Seita.9G260100
- Seita.9G527100

Cell cycle organisation > cytokinesis > preprophase microtubule organization > TON1-TRM-PP2A (TTP) preprophase band formation complex > scaffolding component PP2A-phosphatase (2):
Seita.2G153400, Seita.6G000100

Cell cycle organisation > cytokinesis > preprophase microtubule organization > TON1-TRM-PP2A (TTP) preprophase band formation complex > PP2A-phosphatase regulatory component TON2/FASS (2):
Seita.1G006000 Seita.3G037600

Identifier: 13.4.1.2
Parent bin: Cell cycle organisation > cytokinesis > preprophase microtubule organization
Child terms with annotated genes: Cell cycle organisation > cytokinesis > preprophase microtubule organization > TON1-TRM-PP2A (TTP) preprophase band formation complex > component TON1 (2); Cell cycle organisation > cytokinesis > preprophase microtubule organization > TON1-TRM-PP2A (TTP) preprophase band formation complex > component TRM (3); Cell cycle organisation > cytokinesis > preprophase microtubule organization > TON1-TRM-PP2A (TTP) preprophase band formation complex > catalytic component PP2A-phosphatase (5); Cell cycle organisation > cytokinesis > preprophase microtubule organization > TON1-TRM-PP2A (TTP) preprophase band formation complex > scaffolding component PP2A-phosphatase (2); Cell cycle organisation > cytokinesis > preprophase microtubule organization > TON1-TRM-PP2A (TTP) preprophase band formation complex > PP2A-phosphatase regulatory component TON2/FASS (2)
